Tetrahydrofolate interconversion in Mycobacterium timonense

Class: One-carbon metabolism. Proteins placed by automatic annotation (unreviewed entries).

Member: glycine hydroxymethyltransferase (EC 2.1.2.1). Genes: glyA1 (MTIM_06070, A0A7I9Z1G8)
  (6R)-5,10-methylene-5,6,7,8-tetrahydrofolate + glycine + H2O = (6S)-5,6,7,8-tetrahydrofolate + L-serine [RHEA:15481]
Member: methenyltetrahydrofolate cyclohydrolase (EC 3.5.4.9); methylenetetrahydrofolate dehydrogenase (NADP(+)) (EC 1.5.1.5). Genes: folD (MTIM_34410, A0A7I9Z9P6)
  (6R)-5,10-methenyltetrahydrofolate + H2O = (6R)-10-formyltetrahydrofolate + H(+) [RHEA:23700]
  (6R)-5,10-methylene-5,6,7,8-tetrahydrofolate + NADP(+) = (6R)-5,10-methenyltetrahydrofolate + NADPH [RHEA:22812]
